Ubiquinone and other terpenoid-quinone biosynthesis in unclassified Lachnospiraceae (metagenomic species pangenome msp_0292)
Subsystem of Gut microbiome atlas model msp_0292, a genome-scale metabolic model of unclassified Lachnospiraceae (metagenomic species pangenome msp_0292). It holds 6 reactions.
The model file names no subsystems; reactions are grouped by the subsystem or pathway that their identifiers have in BiGG, VMH, KEGG or MetaCyc, so a group may be only a fragment of its pathway.

reaction | equation | compartment | EC | gene rule | PMID
L-Tyrosine:2-oxoglutarate aminotransferase | 2-Oxoglutarate + L-Tyrosine ⇌ L-Glutamate + p-hydroxyphenylpyruvate | cytosol | 2.6.1.1, 2.6.1.1, 2.6.1.9, 2.6.1.5, 2.6.1.57, 2.6.1.9 | - | -
rxn03397 | S-Adenosyl-L-methionine + 2-Octaprenyl-6-methoxy-1,4-benzoquinone → S-Adenosyl-homocysteine + H+ + 2-Octaprenyl-3-methyl-6-methoxy-1,4-benzoquinone | cytosol | 2.1.1.- | - | -
rxn04674 | S-Adenosyl-L-methionine + Demethylphylloquinone → S-Adenosyl-homocysteine + H+ + Vitamin K1 | cytosol | 2.1.1.- | - | -
s-adenosylmethione:2-demethylmenaquinol methyltransferase | S-Adenosyl-L-methionine + H+ + 2dmmq7 → S-Adenosyl-homocysteine + mql7 | cytosol | 2.1.1.- | - | -
2-succinyl-5-enolpyruvyl-6-hydroxy-3-cyclohexene-1-carboxylate | 2-Oxoglutarate + H+ + Isochorismate → CO2 + 2-Succinyl-5-enolpyruvyl-6-hydroxy-3-cyclohexene-1-carboxylate | cytosol | 2.2.1.9 | - | -
2-succinyl-6-hydroxy-2,4-cyclohexadiene-1-carboxylate synthase | 2-Succinyl-5-enolpyruvyl-6-hydroxy-3-cyclohexene-1-carboxylate → Pyruvate + SHCHC | cytosol | 4.2.99.20 | - | -